Dimethylallyl diphosphate biosynthesis in Streptomyces fagopyri

Class: Isoprenoid biosynthesis. Proteins placed by automatic annotation (unreviewed entries).

Sub-pathway: dimethylallyl diphosphate from (2E)-4-hydroxy-3-methylbutenyl diphosphate
Step 1 of 1: 4-hydroxy-3-methylbut-2-enyl diphosphate reductase (EC 1.17.7.4). Genes: ispH (GFH48_15650, A0A5Q0LBS6)
  isopentenyl diphosphate + 2 oxidized [2Fe-2S]-[ferredoxin] + H2O = (2E)-4-hydroxy-3-methylbut-2-enyl diphosphate + 2 reduced [2Fe-2S]-[ferredoxin] + 2 H(+) [RHEA:24488]
  dimethylallyl diphosphate + 2 oxidized [2Fe-2S]-[ferredoxin] + H2O = (2E)-4-hydroxy-3-methylbut-2-enyl diphosphate + 2 reduced [2Fe-2S]-[ferredoxin] + 2 H(+) [RHEA:24825]

Sub-pathway: dimethylallyl diphosphate from isopentenyl diphosphate
Step 1 of 1: isopentenyl-diphosphate Delta-isomerase (EC 5.3.3.2). Genes: idi (GFH48_08170, A0A5Q0L873)
  isopentenyl diphosphate = dimethylallyl diphosphate [RHEA:23284]
